Serotonin biosynthesis in Phasianus colchicus

Class: Aromatic compound metabolism. Proteins placed by automatic annotation (unreviewed entries).

Sub-pathway: serotonin from L-tryptophan
Step 1 of 2: tryptophan 5-monooxygenase (EC 1.14.16.4). Genes: TPH2 (A0A669PND0)
  (6R)-L-erythro-5,6,7,8-tetrahydrobiopterin + L-tryptophan + O2 = 5-hydroxy-L-tryptophan + (4aS,6R)-4a-hydroxy-L-erythro-5,6,7,8-tetrahydrobiopterin [RHEA:16709]
